A KEGG organism pathway
Organism: Stackebrandtia nassauensis (Prokaryotes > Bacteria > Actinomycetota > Stackebrandtia)
Projected from a reference pathway through KEGG orthologs, so not all of it need apply to this organism.

## Reactions
L-4-Hydroxyphenylglycine + L-Arginine + L-Serine => Nocardicin G. 5 ATP + 3 L-4-Hydroxyphenylglycine + L-Arginine + L-Serine + H2O <=> 5 AMP + 5 Diphosphate + Nocardicin G + L-4-Hydroxyphenylglycyl-L-arginine (R10880). Catalysed by MbtH protein: Snas_4056.
L-Aspartate => 4-Phospho-L-aspartate. ATP + L-Aspartate <=> ADP + 4-Phospho-L-aspartate (R00480, EC 2.7.2.4). Catalysed by aspartate kinase: Snas_0493.
Sulfate => Adenylyl sulfate. ATP + Sulfate <=> Diphosphate + Adenylyl sulfate (R00529, EC 2.7.7.4). Catalysed by sulfate adenylyltransferase subunit 1: Snas_1296; sulfate adenylyltransferase subunit 2: Snas_1295; sulfate adenylyltransferase: Snas_5804.
Pyruvate + L-Aspartate 4-semialdehyde => (2S,4S)-4-Hydroxy-2,3,4,5-tetrahydrodipicolinate. L-Aspartate 4-semialdehyde + Pyruvate <=> (2S,4S)-4-Hydroxy-2,3,4,5-tetrahydrodipicolinate + H2O (R10147, EC 4.3.3.7). Catalysed by 4-hydroxy-tetrahydrodipicolinate synthase: Snas_6099, Snas_4273.
(2S,4S)-4-Hydroxy-2,3,4,5-tetrahydrodipicolinate => 2,3,4,5-Tetrahydrodipicolinate. 2,3,4,5-Tetrahydrodipicolinate + NAD+ + H2O <=> (2S,4S)-4-Hydroxy-2,3,4,5-tetrahydrodipicolinate + NADH + H+ (R04198, EC 1.17.1.8). Catalysed by 4-hydroxy-tetrahydrodipicolinate reductase: Snas_5110.
(2S,4S)-4-Hydroxy-2,3,4,5-tetrahydrodipicolinate => 2,3,4,5-Tetrahydrodipicolinate. 2,3,4,5-Tetrahydrodipicolinate + NADP+ + H2O <=> (2S,4S)-4-Hydroxy-2,3,4,5-tetrahydrodipicolinate + NADPH + H+ (R04199, EC 1.17.1.8). Catalysed by 4-hydroxy-tetrahydrodipicolinate reductase: Snas_5110.
(S)-4-Hydroxymandelate => 4-Hydroxyphenylglyoxylate. (S)-4-Hydroxymandelate + Oxygen <=> 4-Hydroxyphenylglyoxylate + Hydrogen peroxide (R06633, EC 1.1.3.46). Catalysed by 4-hydroxymandelate oxidase: Snas_1502.

## Other genes on the map
Snas_0494: aspartate-semialdehyde dehydrogenase [K00133; EC 1.2.1.11]

Name of this pathway: Monobactam biosynthesis - Stackebrandtia nassauensis
KEGG pathway sna00261
Class: Metabolism > Biosynthesis of other secondary metabolites

Monobactams are beta-lactam antibiotics containing a monocyclic beta-lactam nucleus, which is structurally different from penicillin and cephalosporin core structures with another fused ring. This diagram shows biosynthesis of nocardicin A, a naturally occurring monobactam, via the pentapeptide formed by condensation of L-4-hydroxyphenylglycine (L-pHPG), L-arginine and L-serine. Other naturally occurring monobactams are also shown but the biosynthetic pathway is not yet fully characterized. Sulfazecin and other 3-aminomonobactamic acid derivatives are derived from serine or threonine, and tabtoxinine-beta-lactam is a phytotoxin. Aztreonam, a synthetic monobactam originally isolated as SQ 26,180 from Chromobacterium violaceum, is the first clinically used monobactam.
